One subsystem of EMBL GEMs Cupriavidus pauculus KF709, a genome-scale metabolic model of Cupriavidus pauculus KF709: 30 reactions and 36 genes.
The model file names no subsystems; reactions are grouped by the subsystem or pathway that their identifiers have in BiGG, VMH, KEGG or MetaCyc, so a group may be only a fragment of its pathway.

1. Acetylornithine deacetylase, EC 3.5.1.16
   N2-Acetyl-L-ornithine + H2O => Acetate + Ornithine  (cytosol)
   Genes: WP_061953495.1 or WP_061957045.1 or argE

2. Ornithine carbamoyltransferase, EC 2.1.3.3
   Carbamoyl phosphate + Ornithine <=> L-Citrulline + H+ + Phosphate  (cytosol)
   Genes: argF

3. Argininosuccinate synthase, EC 6.3.4.5
   L-Aspartate + ATP + L-Citrulline => AMP + N(omega)-(L-Arginino)succinate + H+ + Diphosphate  (cytosol)
   Genes: argG

4. Argininosuccinate lyase, EC 4.3.2.1
   N(omega)-(L-Arginino)succinate <=> L-Arginine + Fumarate  (cytosol)
   Genes: argH or argG

5. Arginine decarboxylase, EC 4.1.1.19
   L-Arginine + H+ => Agmatine + CO2  (cytosol)
   Genes: K8O84_RS04315

6. Agmatinase, EC 3.5.3.11
   Agmatine + H2O => Putrescine + Urea  (cytosol)

7. Putrescine Transaminase, EC 2.6.1.82
   2-Oxoglutarate + Putrescine => 4-Aminobutanal + L-Glutamate  (cytosol)

8. Aminobutyraldehyde dehydrogenase, EC 1.2.1.3
   4-Aminobutanal + H2O + Nicotinamide adenine dinucleotide => 4-Aminobutanoate + 2 H+ + Nicotinamide adenine dinucleotide - reduced  (cytosol)
   Genes: K8O84_RS19885

9. 4-aminobutyrate transaminase, EC 2.6.1.19
   4-Aminobutanoate + 2-Oxoglutarate => L-Glutamate + Succinic semialdehyde  (cytosol)
   Genes: WP_061956880.1

10. N-acetylglutamate synthase, EC 2.3.1.1
   Acetyl-CoA + L-Glutamate => N-Acetyl-L-glutamate + Coenzyme A + H+  (cytosol)
   Genes: WP_061955293.1 or WP_061959126.1

11. Acetylglutamate kinase, EC 2.7.2.8
   N-Acetyl-L-glutamate + ATP => N-Acetyl-L-glutamyl 5-phosphate + ADP  (cytosol)
   Genes: argB

12. N-acetyl-g-glutamyl-phosphate reductase, EC 1.2.1.38
   N-Acetyl-L-glutamate 5-semialdehyde + Nicotinamide adenine dinucleotide phosphate + Phosphate <=> N-Acetyl-L-glutamyl 5-phosphate + H+ + Nicotinamide adenine dinucleotide phosphate - reduced  (cytosol)
   Genes: WP_061959489.1

13. Acetylornithine transaminase, EC 2.6.1.11
   N2-Acetyl-L-ornithine + 2-Oxoglutarate <=> N-Acetyl-L-glutamate 5-semialdehyde + L-Glutamate  (cytosol)
   Genes: K8O84_RS04710 or WP_061952999.1

14. N-acetylornithine deacetylase
   N-Acetyl-L-glutamate 5-semialdehyde + H2O => Acetate + L-Glutamate 5-semialdehyde  (cytosol)
   Genes: WP_061953495.1 or WP_061957045.1 or argE

15. L-glutamate 5-semialdehyde dehydratase (spontaneous)
   L-Glutamate 5-semialdehyde => 1-Pyrroline-5-carboxylate + H+ + H2O  (cytosol)
   Genes: none (spontaneous)

16. 1-pyrroline-5-carboxylate dehydrogenase, EC 1.5.1.12
   1-Pyrroline-5-carboxylate + 2 H2O + Nicotinamide adenine dinucleotide => L-Glutamate + H+ + Nicotinamide adenine dinucleotide - reduced  (cytosol)
   Genes: WP_061953427.1 or WP_061958439.1

17. Glutamate 5-kinase, EC 2.7.2.11
   ATP + L-Glutamate => ADP + L-Glutamate 5-phosphate  (cytosol)
   Genes: proB

18. Glutamate-5-semialdehyde dehydrogenase, EC 1.2.1.41
   L-Glutamate 5-phosphate + H+ + Nicotinamide adenine dinucleotide phosphate - reduced => L-Glutamate 5-semialdehyde + Nicotinamide adenine dinucleotide phosphate + Phosphate  (cytosol)
   Genes: WP_061955456.1

19. Pyrroline-5-carboxylate reductase, EC 1.5.1.2
   1-Pyrroline-5-carboxylate + 2 H+ + Nicotinamide adenine dinucleotide phosphate - reduced => Nicotinamide adenine dinucleotide phosphate + L-Proline  (cytosol)
   Genes: WP_061955514.1

20. Proline dehydrogenase, EC 1.5.99.8
   Flavin adenine dinucleotide oxidized + L-Proline => 1-Pyrroline-5-carboxylate + Flavin adenine dinucleotide reduced + H+  (cytosol)
   Genes: WP_061953427.1

21. Succinate-semialdehyde dehydrogenase (NAD), EC 1.2.1.24
   H2O + Nicotinamide adenine dinucleotide + Succinic semialdehyde => 2 H+ + Nicotinamide adenine dinucleotide - reduced + Succinate  (cytosol)
   Genes: WP_061956975.1 or WP_061957409.1 or WP_061958165.1

22. Succinate-semialdehyde dehydrogenase (NADP), EC 1.2.1.79
   H2O + Nicotinamide adenine dinucleotide phosphate + Succinic semialdehyde => 2 H+ + Nicotinamide adenine dinucleotide phosphate - reduced + Succinate  (cytosol)
   Genes: WP_061956975.1 or WP_061957135.1 or WP_061957409.1 or WP_061960088.1

23. L Arginine pyruvate transaminase, EC 2.6.1.84
   L-Arginine + Pyruvate <=> L-Alanine + 2-Oxoarginine  (cytosol)
   Genes: WP_061957379.1

24. Oxoarginine decarboxylase, EC 4.1.1.75
   H+ + 2-Oxoarginine => CO2 + 4-Guanidinobutanal  (cytosol)
   Genes: K8O84_RS27890

25. 4 Guanidinobutanoate, EC 1.2.1.54
   H2O + Nicotinamide adenine dinucleotide + 4-Guanidinobutanal => 2 H+ + Nicotinamide adenine dinucleotide - reduced + 4 Guanidinobutanoate  (cytosol)
   Genes: WP_061956885.1

26. 4-Guanidinobutanoate amidinohydrolase, EC 3.5.3.7
   H2O + 4 Guanidinobutanoate => 4-Aminobutanoate + Urea  (cytosol)

27. Ornithine cyclodeaminase, EC 4.3.1.12
   Ornithine => Ammonium + L-Proline  (cytosol)
   Genes: WP_061958591.1 or WP_061958963.1 or WP_061959044.1 or WP_061959124.1

28. Ornithine transaminase, EC 2.6.1.13
   2-Oxoglutarate + Ornithine => L-Glutamate + L-Glutamate 5-semialdehyde  (cytosol)
   Genes: K8O84_RS04710

29. Aminopeptidase (pro-gly)
   H2O + L-Prolinylglycine => Glycine + L-Proline  (cytosol)
   Genes: K8O84_RS04535 or WP_061958480.1

30. Carbamoyl-phosphate synthase (glutamine-hydrolysing), EC 6.3.5.5
   2 ATP + L-Glutamine + H2O + Bicarbonate => 2 ADP + Carbamoyl phosphate + L-Glutamate + 2 H+ + Phosphate  (cytosol)
   Genes: WP_061958879.1 or WP_061958881.1 or (WP_061958879.1 and WP_061958881.1)

Subsystem: Arginine and proline metabolism